Unassigned in Blautia wexlerae ERR1022377
Subsystem of AGORA2 Blautia wexlerae ERR1022377, a genome-scale metabolic model of Blautia wexlerae ERR1022377, version 2.01. It holds 4 reactions and 4 genes.

reaction | equation | compartment | EC | gene rule | PMID
OAADC: Oxaloacetate Decarboxylase | H+ + Oxaloacetate => CO2 + Pyruvate | cytosol | 1.1.1.38, 1.1.1.40, 4.1.1.-, 4.1.1.3 | ERR1022377.contigs.RAST.CDS.1979 or ERR1022377.contigs.RAST.CDS.1978 | -
r0339: ATP:(R)-Glycerate 3-Phosphotransferase Ec:2.7.1.31 | ATP + D-glycerate => 3-Phospho-D-glycerate + ADP + H+ | cytosol | 2.7.1.31 | ERR1022377.contigs.RAST.CDS.2413 | -
r0422: Isocitrate:NADP+ Oxidoreductase (Decarboxylating) Ec:1.1.1.42 | Isocitrate + NADP+ <=> oxalatosuccinate(3-) + H+ + NADPH | cytosol | 1.1.1.42 | ERR1022377.contigs.RAST.CDS.3664 | -
r0082: Oxalosuccinate:NADP+ Oxidoreductase (Decarboxylating) Ec:1.1.1.42 | oxalatosuccinate(3-) + H+ => 2-Oxoglutarate + CO2 | cytosol | 1.1.1.42 | ERR1022377.contigs.RAST.CDS.3664 | -

Genes: ERR1022377.contigs.RAST.CDS.1979, ERR1022377.contigs.RAST.CDS.1978, ERR1022377.contigs.RAST.CDS.3664, ERR1022377.contigs.RAST.CDS.2413